Lipid metabolism > glycerolipid biosynthesis > phosphatidylserine > base-exchange pathway
Vanilla planifolia, MapMan bin assignment (PLAZA 5.0)

Identifier: 5.2.6.1
Parent bin: Lipid metabolism > glycerolipid biosynthesis > phosphatidylserine
Child terms with annotated genes: Lipid metabolism > glycerolipid biosynthesis > phosphatidylserine > base-exchange pathway > base-exchange-type phosphatidylserine synthase (3)

Lipid metabolism > glycerolipid biosynthesis > phosphatidylserine > base-exchange pathway > base-exchange-type phosphatidylserine synthase (3):
- HPP92_026069
- HPP92_021847
- HPP92_008281
